Chorismate biosynthesis in Streptomyces ferrugineus

Class: Metabolic intermediate biosynthesis. Proteins placed by automatic annotation (unreviewed entries).

Sub-pathway: chorismate from D-erythrose 4-phosphate and phosphoenolpyruvate
Step 1 of 7: 3-deoxy-7-phosphoheptulonate synthase (EC 2.5.1.54). Genes: IM697_11290 (A0A7M2SRN5)
  D-erythrose 4-phosphate + phosphoenolpyruvate + H2O = 7-phospho-2-dehydro-3-deoxy-D-arabino-heptonate + phosphate [RHEA:14717]
Step 2 of 7: 3-dehydroquinate synthase (EC 4.2.3.4). Genes: aroB (IM697_15200, A0A7M2STP9)
  7-phospho-2-dehydro-3-deoxy-D-arabino-heptonate = 3-dehydroquinate + phosphate [RHEA:21968]
Step 3 of 7: 3-dehydroquinate dehydratase (EC 4.2.1.10). Genes: aroQ (IM697_12295, A0A7M2ST35)
  3-dehydroquinate = 3-dehydroshikimate + H2O [RHEA:21096]
Step 4 of 7: shikimate dehydrogenase (NADP(+)) (EC 1.1.1.25); quinate/shikimate dehydrogenase [NAD(P)(+)] (EC 1.1.1.282); quinate/shikimate dehydrogenase (NAD(+)) (EC 1.1.1.24). Genes: aroE (IM697_29355, A0A7M2SD60)
  shikimate + NADP(+) = 3-dehydroshikimate + NADPH + H(+) [RHEA:17737]
  shikimate + NAD(+) = 3-dehydroshikimate + NADH + H(+) [RHEA:17741]
  L-quinate + NAD(+) = 3-dehydroquinate + NADH + H(+) [RHEA:22364]
Step 5 of 7: shikimate kinase (EC 2.7.1.71). Genes: aroK (IM697_15195, A0A7M2SVR2)
  shikimate + ATP = 3-phosphoshikimate + ADP + H(+) [RHEA:13121]
Step 6 of 7: 3-phosphoshikimate 1-carboxyvinyltransferase (EC 2.5.1.19). Genes: aroA (IM697_37775, A0A7M2SHD7)
  3-phosphoshikimate + phosphoenolpyruvate = 5-O-(1-carboxyvinyl)-3-phosphoshikimate + phosphate [RHEA:21256]
Step 7 of 7: chorismate synthase (EC 4.2.3.5). Genes: aroC (IM697_15190, A0A7M2STM8)
  5-O-(1-carboxyvinyl)-3-phosphoshikimate = chorismate + phosphate [RHEA:21020]
